Organism: Paenibacillus oryzae. Proteins placed by automatic annotation (unreviewed entries).

Other members. Genes: A7K91_11870 (A0A1A5YFX6)

Pathway: staphyloxanthin biosynthesis (carotenoid biosynthesis) in Paenibacillus oryzae.
